MapMan bin: Phytohormone action > brassinosteroid > biosynthesis
Species: Avicennia marina
Database: MapMan bin assignment (PLAZA 5.0)
Identifier: 11.3.1
Parent bin: Phytohormone action > brassinosteroid
Child terms with annotated genes: Phytohormone action > brassinosteroid > biosynthesis > steroid 22-alpha-hydroxylase (DWF4) (1); Phytohormone action > brassinosteroid > biosynthesis > steroid 3-dehydrogenase (CPD) (2); Phytohormone action > brassinosteroid > biosynthesis > steroid 5-alpha-reductase (DET2) (1); Phytohormone action > brassinosteroid > biosynthesis > 3-epi-6-deoxocathasterone 23-monooxygenase (2); Phytohormone action > brassinosteroid > biosynthesis > 6-deoxocastasterone 6-oxidase (BR6OX) (2)

Phytohormone action > brassinosteroid > biosynthesis > steroid 22-alpha-hydroxylase (DWF4) (1):
- MSTRG.23531

Phytohormone action > brassinosteroid > biosynthesis > steroid 3-dehydrogenase (CPD) (2):
MSTRG.27325, MSTRG.8951

Phytohormone action > brassinosteroid > biosynthesis > steroid 5-alpha-reductase (DET2) (1):
MSTRG.19034

Phytohormone action > brassinosteroid > biosynthesis > 3-epi-6-deoxocathasterone 23-monooxygenase (2):
MSTRG.23265, MSTRG.2495

Phytohormone action > brassinosteroid > biosynthesis > 6-deoxocastasterone 6-oxidase (BR6OX) (2):
MSTRG.23862, MSTRG.2979
